KBase model GCF_000153405.2: Porphyrin and chlorophyll metabolism
Organism: Psychromonas sp. CNPT3
23 reactions and 14 genes.
The model file names no subsystems; reactions are grouped by the subsystem or pathway that their identifiers have in BiGG, VMH, KEGG or MetaCyc, so a group may be only a fragment of its pathway.

1. Uroporphyrinogen I carboxy-lyase (rxn03384_c0), EC 4.1.1.37
   4 H+ + UroporphyrinogenI <=> 4 CO2 + CoproporphyrinogenI  (cytosol)
   Genes: PCNPT3_RS01950
   KEGG R04972

2. ATP:cob(I)yrinic acid-a,c-diamide Cobeta-adenosyltransferase (rxn03535_c0), EC 2.5.1.17
   ATP + H+ + Cob(I)yrinate diamide <=> Triphosphate + Adenosyl cobyrinate diamide  (cytosol)
   Genes: PCNPT3_RS12955
   KEGG R05220

3. ATP:cobinamide Cobeta-adenosyltransferase (rxn05029_c0), EC 2.5.1.17
   ATP + H+ + Cobinamide <=> Triphosphate + Adenosyl cobinamide  (cytosol)
   Genes: PCNPT3_RS12955
   KEGG R07268

4. adenosylcobyric acid:(R)-1-aminopropan-2-ol ligase (ADP-forming) (rxn05054_c0), EC 6.3.1.10
   ATP + 1-Aminopropan-2-ol + Adenosylcobyric acid <=> ADP + Phosphate + H+ + Adenosyl cobinamide  (cytosol)
   Genes: PCNPT3_RS09100
   KEGG R07302

5. Adenosyl cobinamide kinase (rxn03536_c0), EC 2.7.1.156
   ATP + Adenosyl cobinamide => ADP + H+ + Adenosyl cobinamide phosphate  (cytosol)
   KEGG R05221

6. adenosylcobyric acid:(R)-1-aminopropan-2-yl phosphate ligase (rxn04384_c0), EC 6.3.1.10
   ATP + (R)-1-Aminopropan-2-yl phosphate + Adenosylcobyric acid <=> ADP + Phosphate + H+ + Adenosyl cobinamide phosphate  (cytosol)
   Genes: PCNPT3_RS09100
   KEGG R06529

7. Adenosyl cobinamide phosphate guanyltransferase (rxn03537_c0), EC 2.7.7.62
   GTP + Adenosyl cobinamide phosphate => PPi + H+ + Adenosylcobinamide-GDP  (cytosol)
   KEGG R05222

8. Adenosylcobalamin 5'-phosphate synthase (rxn03538_c0), EC 2.7.8.26
   alpha-Ribazole + Adenosylcobinamide-GDP => H+ + GMP + Calomide  (cytosol)
   KEGG R05223

9. adenosylcobyric acid synthase (glutamine-hydrolysing) (rxn03540_c0), EC 6.3.5.10
   4 H2O + 4 ATP + 4 L-Glutamine + Adenosyl cobyrinate diamide <=> 4 ADP + 4 Phosphate + 4 L-Glutamate + 4 H+ + Adenosylcobyric acid  (cytosol)
   Genes: PCNPT3_RS08380
   KEGG R05225

10. L-Glutamate:tRNA(Glu) ligase (AMP-forming) (rxn06937_c0), EC 6.1.1.17, 6.1.1.24
   ATP + L-Glutamate + tRNA-Glu => PPi + AMP + H+ + L-Glutamyl-tRNA-Glu  (cytosol)
   Genes: PCNPT3_RS04700
   KEGG R05578

11. L-glutamate-semialdehyde: NADP+ oxidoreductase(L-glutamyl-tRNA(Glu)-forming) (rxn06591_c0), EC 1.2.1.70
   NADPH + H+ + L-Glutamyl-tRNA-Glu <=> NADP + L-Glutamate1-semialdehyde + tRNA-Glu  (cytosol)
   Genes: PCNPT3_RS07750
   KEGG R04109

12. (S)-4-Amino-5-oxopentanoate 4,5-aminomutase (rxn01629_c0), EC 5.4.3.8
   5-Aminolevulinate <=> L-Glutamate1-semialdehyde  (cytosol)
   Genes: PCNPT3_RS03165
   KEGG R02272

13. 5-aminolevulinate hydro-lyase (adding 5-aminolevulinate and cyclizing; porphobilinogen-forming) (rxn00029_c0), EC 4.2.1.24
   2 5-Aminolevulinate => 2 H2O + H+ + Porphobilinogen  (cytosol)
   Genes: PCNPT3_RS02705
   KEGG R00036

14. porphobilinogen:(4-[2-carboxyethyl]-3-[carboxymethyl]pyrrol-2-yl)methyltransferase (hydrolysing) (rxn00060_c0), EC 2.5.1.61, 4.3.1.8
   H2O + 4 Porphobilinogen => 4 NH3 + Hydroxymethylbilane  (cytosol)
   Genes: PCNPT3_RS00685
   KEGG R00084

15. Hydroxymethylbilane hydro-lyase(cyclizing) (rxn02264_c0), EC 4.2.1.75
   Hydroxymethylbilane <=> H2O + UroporphyrinogenIII  (cytosol)
   Genes: PCNPT3_RS00690
   KEGG R03165

16. Uroporphyrinogen-III carboxy-lyase (rxn02288_c0), EC 4.1.1.37
   4 H+ + UroporphyrinogenIII <=> 4 CO2 + CoproporphyrinogenIII  (cytosol)
   Genes: PCNPT3_RS01950
   KEGG R03197

17. coproporphyrinogen-III:S-adenosyl-L-methionine oxidoreductase(decarboxylating) (rxn04704_c0), EC 1.3.98.3, 1.3.99.22
   2 S-Adenosyl-L-methionine + CoproporphyrinogenIII <=> 2 CO2 + 2 L-Methionine + ProtoporphyrinogenIX + 2 5'-Deoxyadenosine  (cytosol)
   Genes: PCNPT3_RS12990
   KEGG R06895

18. Coproporphyrinogen:oxygen oxidoreductase(decarboxylating) (rxn02303_c0), EC 1.3.3.3
   O2 + 2 H+ + CoproporphyrinogenIII => 2 H2O + 2 CO2 + ProtoporphyrinogenIX  (cytosol)
   KEGG R03220

19. S-Adenosyl-L-methionine:uroporphyrin-III C-methyltransferase (rxn02056_c0), EC 4.99.1.4
   2 H+ + Siroheme <=> Sirohydrochlorin + Fe2+  (cytosol)
   Genes: PCNPT3_RS02620
   KEGG R02864

20. protoheme ferro-lyase (protoporphyrin-forming) (rxn00224_c0), EC 4.99.1.1
   Protoporphyrin + Fe2+ <=> Heme + 2 H+  (cytosol)
   Genes: PCNPT3_RS10200
   KEGG R00310

21. Nicotinate-nucleotide:dimethylbenzimidazole phospho-D-ribosyltransferase (rxn02897_c0), EC 2.4.2.21
   Nicotinate ribonucleotide + Dimethylbenzimidazole => H+ + Niacin + alpha-Ribazole 5'-phosphate  (cytosol)
   KEGG R04148

22. alpha-ribazole 5-phosphate phosphatase (rxn03150_c0), EC 3.1.3.73
   H2O + alpha-Ribazole 5'-phosphate => Phosphate + alpha-Ribazole  (cytosol)
   Genes: PCNPT3_RS12405
   KEGG R04594

23. S-Adenosyl-L-methionine:uroporphyrin-III C-methyltransferase (rxn02774_c0), EC 1.3.1.76
   NAD + Precorrin 2 => NADH + 2 H+ + Sirohydrochlorin  (cytosol)
   KEGG R03947